# Benzoate degradation - Rufibacter tibetensis
KEGG pathway rti00362
Organism: Rufibacter tibetensis (Prokaryotes > Bacteria > Bacteroidota > Rufibacter)
Derived from the reference map by orthology, which does not show that the pathway is active here.
Class: Metabolism > Xenobiotics biodegradation and metabolism

Reactions
  Cyclohexane-1-carboxylate => trans-4-Hydroxycyclohexanecarboxylate. Cyclohexane-1-carboxylate + 2 Reduced ferredoxin + Oxygen + 2 H+ <=> trans-4-Hydroxycyclohexanecarboxylate + 2 Oxidized ferredoxin + H2O (R13327, EC 1.14.15.40). Catalysed by ferredoxin, 2Fe-2S: DC20_04690, DC20_11000, DC20_13060.
  2-Hydroxymuconate semialdehyde => 2-Hydroxymuconate. 2-Hydroxymuconate semialdehyde + NAD+ + H2O <=> 2-Hydroxymuconate + NADH + H+ (R02762, EC 1.2.1.85). Catalysed by aminomuconate-semialdehyde/2-hydroxymuconate-6-semialdehyde dehydrogenase: DC20_06920.
  3-Oxoadipyl-CoA => Succinyl-CoA + Acetyl-CoA. Succinyl-CoA + Acetyl-CoA <=> CoA + 3-Oxoadipyl-CoA (R00829, EC 2.3.1.16, 2.3.1.174). Catalysed by acetyl-CoA acyltransferase: DC20_10125; 3-oxoadipyl-CoA thiolase: DC20_18170.
  3-Hydroxypimeloyl-CoA => 3-Oxopimeloyl-CoA. 3-Hydroxypimeloyl-CoA + NAD+ <=> 3-Oxopimeloyl-CoA + NADH + H+ (R05305, EC 1.1.1.35). Catalysed by 3-hydroxyacyl-CoA dehydrogenase: DC20_10115.
  3-Oxopimeloyl-CoA => Glutaryl-CoA. 3-Oxopimeloyl-CoA + CoA <=> Glutaryl-CoA + Acetyl-CoA (R05586, EC 2.3.1.16). Catalysed by acetyl-CoA acyltransferase: DC20_10125.
  Glutaryl-CoA => Crotonoyl-CoA. Glutaryl-CoA + Electron-transferring flavoprotein <=> Crotonoyl-CoA + Reduced electron-transferring flavoprotein + CO2 (R02488, EC 1.3.8.6). Catalysed by glutaryl-CoA dehydrogenase: DC20_12690.
  (S)-3-Hydroxybutanoyl-CoA => Acetoacetyl-CoA. (S)-3-Hydroxybutanoyl-CoA + NADP+ <=> Acetoacetyl-CoA + NADPH + H+ (R01976, EC 1.1.1.157). Catalysed by 3-hydroxybutyryl-CoA dehydrogenase: DC20_18165, DC20_18920.
  Acetoacetyl-CoA => Acetyl-CoA. 2 Acetyl-CoA <=> CoA + Acetoacetyl-CoA (R00238, EC 2.3.1.16, 2.3.1.9). Catalysed by acetyl-CoA C-acetyltransferase: DC20_21000; acetyl-CoA acyltransferase: DC20_10125.
